Organism: Gemmobacter caeni. Proteins placed by automatic annotation (unreviewed entries).

Member: phosphogluconate dehydratase (EC 4.2.1.12). Genes: edd (C8N34_101190, A0A2T6BB51)
  6-phospho-D-gluconate = 2-dehydro-3-deoxy-6-phospho-D-gluconate + H2O [RHEA:17277]

Pathway: Entner-Doudoroff pathway (carbohydrate metabolism) in Gemmobacter caeni.
